AGORA2 Leminorella grimontii ATCC 33999: Others
Organism: Leminorella grimontii ATCC 33999
3 reactions and 3 genes.
Reactions are grouped by the subsystem they have in other AGORA2 strains.

- L-Carnitinyl-CoA <-> crotonobetainyl-CoA + H2O in the cytoplasm. Carnityl-CoA dehydratse (EC 4.2.1.149), encoded by g.206563.CDS.2503.
- NADP+ + Protein dithiol <-> H+ + NADPH + Protein disulfide in the cytoplasm. NADPH protein-disulfide oxidoreductase, encoded by g.206563.CDS.3622.
- H2O + Peptide-L-methionine + Oxidized thioredoxin <-> Peptide-L-methionine (R)-S-oxide + Reduced thioredoxin in the cytoplasm. Peptide-methionine thioredoxin-disulfide S-oxidoreductase, encoded by g.206563.CDS.2905.

Genes: g.206563.CDS.2503, g.206563.CDS.3622, g.206563.CDS.2905